Organism: Certhia brachydactyla. Proteins placed by automatic annotation (unreviewed entries).

Member: aldose 1-epimerase (EC 5.1.3.3). Genes: Galm (CERBRA_R11466, A0A7L1W373)
  alpha-D-glucose = beta-D-glucose [RHEA:10264]
  alpha-D-galactose = beta-D-galactose [RHEA:28675]
Member: UDP-glucose--hexose-1-phosphate uridylyltransferase (EC 2.7.7.12). Genes: Galt (CERBRA_R11973, A0A7L1VU22)
  alpha-D-galactose 1-phosphate + UDP-alpha-D-glucose = alpha-D-glucose 1-phosphate + UDP-alpha-D-galactose [RHEA:13989]
Member: UDP-glucose 4-epimerase (EC 5.1.3.2); UDP-N-acetylglucosamine 4-epimerase (EC 5.1.3.7). Genes: Gale (CERBRA_R00253, A0A7L1WUY1)
  UDP-alpha-D-glucose = UDP-alpha-D-galactose [RHEA:22168]
  UDP-N-acetyl-alpha-D-glucosamine = UDP-N-acetyl-alpha-D-galactosamine [RHEA:20517]

Pathway: galactose metabolism (carbohydrate metabolism) in Certhia brachydactyla.
